Organism: Kozakia baliensis. Proteins placed by automatic annotation (unreviewed entries).

Sub-pathway: L-glutamate from L-proline
Step 2 of 2: L-glutamate gamma-semialdehyde dehydrogenase (EC 1.2.1.88); proline dehydrogenase (EC 1.5.5.2). Genes: putA (A0U89_13075, A0A1D8UW40)
  L-glutamate 5-semialdehyde + NAD(+) + H2O = L-glutamate + NADH + 2 H(+) [RHEA:30235]
  L-proline + a quinone = (S)-1-pyrroline-5-carboxylate + a quinol + H(+) [RHEA:23784]

Pathway: L-proline degradation into L-glutamate (amino-acid degradation) in Kozakia baliensis.
